Thiamine metabolism - Paraburkholderia tropica
KEGG pathway ptro00730
Organism: Paraburkholderia tropica (Prokaryotes > Bacteria > Betaproteobacteria > Paraburkholderia)
Derived from the reference map by orthology, which does not show that the pathway is active here.
Class: Metabolism > Metabolism of cofactors and vitamins

Thiamine biosynthesis, prokaryotes, AIR (+ DXP/glycine) => TMP/TPP (module M00895, partly present):
(1) Sulfur-carrier protein => Adenylyl-[sulfur-carrier protein]. Reaction R07459. No gene is listed for this step.
(2) Adenylyl-[sulfur-carrier protein] => Thiocarboxy-[sulfur-carrier protein]. Reaction R07461. No gene is listed for this step.
(3) New starting compound: Glycine => Iminoglycine. Glycine + Oxygen <=> Iminoglycine + Hydrogen peroxide (R07463, EC 1.4.3.19). Catalysed by glycine oxidase: G5S35_13115.
(4) 1-Deoxy-D-xylulose 5-phosphate + Iminoglycine + Thiocarboxy-[sulfur-carrier protein] => 2-[(2R,5Z)-2-Carboxy-4-methylthiazol-5(2H)-ylidene]ethyl phosphate. 1-Deoxy-D-xylulose 5-phosphate + Iminoglycine + Thiocarboxy-[sulfur-carrier protein] <=> 2-[(2R,5Z)-2-Carboxy-4-methylthiazol-5(2H)-ylidene]ethyl phosphate + Sulfur-carrier protein + 2 H2O (R10247, EC 2.8.1.10). Catalysed by thiazole synthase: G5S35_13105.
(5) 2-[(2R,5Z)-2-Carboxy-4-methylthiazol-5(2H)-ylidene]ethyl phosphate => 2-(2-Carboxy-4-methylthiazol-5-yl)ethyl phosphate. Reaction R09977. No gene is listed for this step.
(6) New starting compound: Aminoimidazole ribotide => 4-Amino-2-methyl-5-(phosphooxymethyl)pyrimidine. Aminoimidazole ribotide + S-Adenosyl-L-methionine <=> 4-Amino-2-methyl-5-(phosphooxymethyl)pyrimidine + 5'-Deoxyadenosine + L-Methionine + Formate + CO (R03472, EC 4.1.99.17). Catalysed by phosphomethylpyrimidine synthase: thiC (G5S35_05550).
(7) 4-Amino-2-methyl-5-(phosphooxymethyl)pyrimidine => 4-Amino-5-hydroxymethyl-2-methylpyrimidine diphosphate. ATP + 4-Amino-2-methyl-5-(phosphooxymethyl)pyrimidine <=> ADP + 4-Amino-5-hydroxymethyl-2-methylpyrimidine diphosphate (R04509, EC 2.7.4.7). Catalysed by hydroxymethylpyrimidine/phosphomethylpyrimidine kinase: G5S35_02975, thiD (G5S35_06380).
(8) 4-Amino-5-hydroxymethyl-2-methylpyrimidine diphosphate + 2-(2-Carboxy-4-methylthiazol-5-yl)ethyl phosphate => Thiamin monophosphate. 4-Amino-5-hydroxymethyl-2-methylpyrimidine diphosphate + 2-(2-Carboxy-4-methylthiazol-5-yl)ethyl phosphate <=> Thiamin monophosphate + Diphosphate + CO2 (R10712, EC 2.5.1.3). Catalysed by thiamine-phosphate pyrophosphorylase: thiE (G5S35_13100).
(9) Thiamin monophosphate => Thiamin diphosphate. ATP + Thiamin monophosphate <=> ADP + Thiamin diphosphate (R00617, EC 2.7.4.16). Catalysed by thiamine-monophosphate kinase: thiL (G5S35_01810).

Thiamine salvage pathway, HMP/HET => TMP (module M00899, partly present):
(1) 5-(2-Hydroxyethyl)-4-methylthiazole => 4-Methyl-5-(2-phosphooxyethyl)thiazole. Reaction R04448. No gene is listed for this step.
(2) New starting compound: 4-Amino-5-hydroxymethyl-2-methylpyrimidine => 4-Amino-2-methyl-5-(phosphooxymethyl)pyrimidine. ATP + 4-Amino-5-hydroxymethyl-2-methylpyrimidine <=> ADP + 4-Amino-2-methyl-5-(phosphooxymethyl)pyrimidine (R03471, EC 2.7.1.49). Catalysed by hydroxymethylpyrimidine/phosphomethylpyrimidine kinase: G5S35_02975, thiD.
(3) 4-Amino-2-methyl-5-(phosphooxymethyl)pyrimidine => 4-Amino-5-hydroxymethyl-2-methylpyrimidine diphosphate. Reaction R04509 (G5S35_02975, thiD), as in step 7 of module M00895.
(4) 4-Amino-5-hydroxymethyl-2-methylpyrimidine diphosphate + 4-Methyl-5-(2-phosphooxyethyl)thiazole => Thiamin monophosphate. 4-Amino-5-hydroxymethyl-2-methylpyrimidine diphosphate + 4-Methyl-5-(2-phosphooxyethyl)thiazole <=> Diphosphate + Thiamin monophosphate (R03223, EC 2.5.1.3). Catalysed by thiamine-phosphate pyrophosphorylase: thiE.

Further reactions:
Thiamin monophosphate => Thiamine. Thiamin monophosphate + H2O <=> Thiamine + Orthophosphate (R02135, EC 3.1.3.100, 3.1.3.2). Catalysed by acid phosphatase: G5S35_09320; ribosome biogenesis GTPase / thiamine phosphate phosphatase: rsgA (G5S35_10295).
Thiamin diphosphate => Thiamin monophosphate. Thiamin diphosphate + H2O <=> Thiamin monophosphate + Orthophosphate (R00615, EC 3.6.1.-). Catalysed by ribosome biogenesis GTPase / thiamine phosphate phosphatase: rsgA.
Thiamin diphosphate => Thiamin triphosphate. Thiamin diphosphate + ADP <=> Thiamin triphosphate + AMP (R11319, EC 2.7.4.3). Catalysed by adenylate kinase: adk (G5S35_11430).
D-Glyceraldehyde 3-phosphate + Pyruvate => 1-Deoxy-D-xylulose 5-phosphate. Pyruvate + D-Glyceraldehyde 3-phosphate <=> 1-Deoxy-D-xylulose 5-phosphate + CO2 (R05636, EC 2.2.1.7). Catalysed by 1-deoxy-D-xylulose-5-phosphate synthase: dxs (G5S35_22545).
[Enzyme]-cysteine + L-Cysteine => [Enzyme]-S-sulfanylcysteine. [Enzyme]-cysteine + L-Cysteine <=> [Enzyme]-S-sulfanylcysteine + L-Alanine (R07460, EC 2.8.1.7). Catalysed by cysteine desulfurase: G5S35_05855, G5S35_27015.

Compounds on the reference map, across all species:
NAD+; Pyridoxal phosphate; Pyruvate; Glycine; Thiamin diphosphate; L-Tyrosine; L-Cysteine; D-Glyceraldehyde 3-phosphate; Thiamine; Thiamin monophosphate; 4-Amino-5-hydroxymethyl-2-methylpyrimidine; Thiamine acetic acid; Thiamin triphosphate; Aminoimidazole ribotide; 5-(2-Hydroxyethyl)-4-methylthiazole; 4-Methyl-5-(2-phosphooxyethyl)thiazole; 4-Amino-2-methyl-5-(phosphooxymethyl)pyrimidine; 4-Amino-5-hydroxymethyl-2-methylpyrimidine diphosphate; Thiamine aldehyde; 1-Deoxy-D-xylulose 5-phosphate; Iminoglycine; Sulfur-carrier protein; [Enzyme]-cysteine; [Enzyme]-S-sulfanylcysteine; Adenylyl-[sulfur-carrier protein]; Thiocarboxy-[sulfur-carrier protein]; N-Formyl-4-amino-5-aminomethyl-2-methylpyrimidine; 2-[(2R,5Z)-2-Carboxy-4-methylthiazol-5(2H)-ylidene]ethyl phosphate; 2-(2-Carboxy-4-methylthiazol-5-yl)ethyl phosphate; 4-Amino-5-aminomethyl-2-methylpyrimidine; ADP-5-ethyl-4-methylthiazole-2-carboxylate

Related pathways:
Glycolysis / Gluconeogenesis; Purine metabolism; Glycine, serine and threonine metabolism; Cysteine and methionine metabolism; Phenylalanine, tyrosine and tryptophan biosynthesis; Vitamin B6 metabolism
